# Rgma
Organism: Mus musculus (translated from human by orthology)
Evidence: text mining, prediction, high-throughput screens or automatic expansion of pathway diagrams; not curated as such by hand
Identifier: Q6PCX7
Protein name: Repulsive guidance molecule A

Text-mined or predicted regulation:
Transcription factors without a cited paper, each regulates transcription of Rgma: Ctcf, E2f1, Egr1, Ets1, Fos, Foxa1, Hnf4a, Runx1, Sox2, Tal1, Tp53 [PAZAR, DoRothEA confidence D]; Nanog, Sp4 [ReMap, DoRothEA confidence D]; Prdm14 [PAZAR, ReMap, DoRothEA confidence B]; Stat1 [JASPAR, PAZAR, DoRothEA confidence C]; Tfap2c [HOCOMOCO, JASPAR, PAZAR, DoRothEA confidence C]